Methane metabolism - Candidatus Koribacter versatilis
KEGG pathway aba00680
Organism: Candidatus Koribacter versatilis (Prokaryotes > Bacteria > Acidobacteriota > Korobacter)
Derived from the reference map by orthology, which does not show that the pathway is active here.
Class: Metabolism > Energy metabolism

Formaldehyde assimilation, serine pathway (module M00346, partly present):
(1) Glycine => L-Serine. 5,10-Methylenetetrahydrofolate + Glycine + H2O <=> Tetrahydrofolate + L-Serine (R00945, EC 2.1.2.1). Catalysed by glycine hydroxymethyltransferase: Acid345_1264.
(2) L-Serine => Hydroxypyruvate. L-Serine + Glyoxylate <=> Hydroxypyruvate + Glycine (R00588, EC 2.6.1.45). Catalysed by alanine-glyoxylate transaminase / serine-glyoxylate transaminase / serine-pyruvate transaminase: Acid345_0127.
(3) Hydroxypyruvate => D-Glycerate. Reaction R01388. No gene is listed for this step.
(4) D-Glycerate => 2-Phospho-D-glycerate. D-Glycerate + ATP <=> 2-Phospho-D-glycerate + ADP (R08572, EC 2.7.1.165). Catalysed by glycerate 2-kinase: Acid345_1043.
(5) 2-Phospho-D-glycerate <=> Phosphoenolpyruvate. 2-Phospho-D-glycerate <=> Phosphoenolpyruvate + H2O (R00658, EC 4.2.1.11). Catalysed by enolase 1/2/3: Acid345_1070.
(6) Phosphoenolpyruvate => Oxaloacetate. Orthophosphate + Oxaloacetate <=> H2O + Phosphoenolpyruvate + CO2 (R00345, EC 4.1.1.31). Catalysed by phosphoenolpyruvate carboxylase: Acid345_3689.
(7) Oxaloacetate => (S)-Malate. (S)-Malate + NAD+ <=> Oxaloacetate + NADH + H+ (R00342, EC 1.1.1.37). Catalysed by malate dehydrogenase: Acid345_1951.
(8) (S)-Malate => L-Malyl-CoA. Reaction R01256. No gene is listed for this step.
(9) L-Malyl-CoA => Glyoxylate. Reaction R00473. No gene is listed for this step.
(10) Glyoxylate => Glycine. Reaction R00588 (Acid345_0127), as in step 2 of module M00346.

Serine biosynthesis, glycerate-3P => serine (module M00020, partly present):
(1) 3-Phospho-D-glycerate => 3-Phosphonooxypyruvate. 3-Phospho-D-glycerate + NAD+ <=> 3-Phosphonooxypyruvate + NADH + H+ (R01513, EC 1.1.1.95). Catalysed by D-3-phosphoglycerate dehydrogenase / 2-oxoglutarate reductase: Acid345_0115.
(2) 3-Phosphonooxypyruvate => O-Phospho-L-serine. Reaction R04173. No gene is listed for this step.
(3) O-Phospho-L-serine => L-Serine. O-Phospho-L-serine + H2O <=> L-Serine + Orthophosphate (R00582, EC 3.1.3.3). Catalysed by phosphoserine phosphatase: Acid345_2803.

Formaldehyde assimilation, ribulose monophosphate pathway (module M00345, partly present):
(1) D-Ribulose 5-phosphate + Formaldehyde => D-arabino-Hex-3-ulose 6-phosphate. Reaction R05338. No gene is listed for this step.
(2) D-arabino-Hex-3-ulose 6-phosphate => D-Fructose 6-phosphate. Reaction R05339. No gene is listed for this step.
(3) D-Fructose 6-phosphate => D-Fructose 1,6-bisphosphate. ATP + D-Fructose 6-phosphate <=> ADP + D-Fructose 1,6-bisphosphate (R00756, EC 2.7.1.11). Catalysed by 6-phosphofructokinase 1: Acid345_3032; ATP-dependent phosphofructokinase / diphosphate-dependent phosphofructokinase: Acid345_1623, Acid345_4086.
(4) D-Fructose 1,6-bisphosphate <=> D-Glyceraldehyde 3-phosphate. D-Fructose 1,6-bisphosphate <=> Glycerone phosphate + D-Glyceraldehyde 3-phosphate (R01068, EC 4.1.2.13). Catalysed by fructose-bisphosphate aldolase, class II: Acid345_1613.

Further reactions:
  Acetate <=> Acetyl-CoA. ATP + Acetate + CoA <=> AMP + Diphosphate + Acetyl-CoA (R00235, EC 6.2.1.1). Catalysed by acetyl-CoA synthetase: Acid345_3520, Acid345_3521.
  (2R)-3-Sulfolactate => 3-Sulfopyruvate. (2R)-3-Sulfolactate + NAD+ <=> 3-Sulfopyruvate + NADH + H+ (R07136, EC 1.1.1.37). Catalysed by malate dehydrogenase: Acid345_1951.
  D-Fructose 1,6-bisphosphate => D-Fructose 6-phosphate. D-Fructose 1,6-bisphosphate + H2O <=> D-Fructose 6-phosphate + Orthophosphate (R00762, EC 3.1.3.11). Catalysed by fructose-1,6-bisphosphatase II / sedoheptulose-1,7-bisphosphatase: Acid345_0609.
  L-Serine => 5,10-Methylenetetrahydromethanopterin. L-Serine + 5,6,7,8-Tetrahydromethanopterin <=> 5,10-Methylenetetrahydromethanopterin + Glycine + H2O (R09099, EC 2.1.2.1). Catalysed by glycine hydroxymethyltransferase: Acid345_1264.
  2-Phospho-D-glycerate <=> 3-Phospho-D-glycerate (R01518, EC 5.4.2.12). Catalysed by 2,3-bisphosphoglycerate-independent phosphoglycerate mutase: Acid345_1073.
  Formate => CO2. Formate + NAD+ <=> H+ + CO2 + NADH (R00519, EC 1.17.1.9). Catalysed by formate dehydrogenase major subunit: Acid345_2291, Acid345_0453, Acid345_0454; formate dehydrogenase iron-sulfur subunit: Acid345_0869, Acid345_2292, Acid345_0455, Acid345_2601, Acid345_2944; formate dehydrogenase subunit gamma: Acid345_0870.
